Protein homeostasis > ubiquitin-proteasome system > ubiquitin-fold protein conjugation > ubiquitin conjugation (ubiquitylation) > ubiquitin-ligase E3 activities > RING-domain E3 ligase activities > E3 ubiquitin ligase (DA2)
Tarenaya hassleriana, MapMan bin assignment (PLAZA 5.0)

Identifier: 19.2.2.1.4.3.6
Parent bin: Protein homeostasis > ubiquitin-proteasome system > ubiquitin-fold protein conjugation > ubiquitin conjugation (ubiquitylation) > ubiquitin-ligase E3 activities > RING-domain E3 ligase activities

Genes assigned to this bin (3):
- THA.LOC104808077
- THA.LOC104812290
- THA.LOC104813978
